Acetyl-CoA biosynthesis in Sedimentitalea arenosa

Class: Metabolic intermediate biosynthesis. Proteins placed by automatic annotation (unreviewed entries).

Sub-pathway: acetyl-CoA from acetate
Step 1 of 2: acetate kinase (EC 2.7.2.1). Genes: ackA (JF290_13730, A0A8J7J729)
  acetate + ATP = acetyl phosphate + ADP [RHEA:11352]
